Phosphatidylglycerol biosynthesis in Teichococcus aestuarii

Class: Phospholipid metabolism. Proteins placed by automatic annotation (unreviewed entries).

Sub-pathway: phosphatidylglycerol from CDP-diacylglycerol
Step 2 of 2: phosphatidylglycerophosphatase (EC 3.1.3.27). Genes: CR165_01040 (A0A2U1VAE8)
  a 1,2-diacyl-sn-glycero-3-phospho-(1'-sn-glycero-3'-phosphate) + H2O = a 1,2-diacyl-sn-glycero-3-phospho-(1'-sn-glycerol) + phosphate [RHEA:33751]
